164.5 (emmamglass/ProbioticsAndWomensHealth): Amino sugar and nucleotide sugar metabolism
Organism: Treponema pectinovorum
13 reactions and 17 genes.
The model file names no subsystems; reactions are grouped by the subsystem or pathway that their identifiers have in BiGG, VMH, KEGG or MetaCyc, so a group may be only a fragment of its pathway.
The model names genes by KEGG entries, such as abra:BN85314460. These are probably homologs, not this organism's own genes.

1. chitobiose N-acetylglucosaminohydrolase (rxn15005_c), EC 3.2.1.52
   Chitobiose + H2O <-> 2 N-Acetyl-beta-D-glucosamine  (cytosol)
   Genes: abra:BN85314460 or tbe:Trebr_2205 or cspf:CSF_0038 or aaxa:NCTC10138_00181 or tbe:Trebr_1911

2. rxn07474 (rxn07474_c), EC 2.6.1.87, 2.6.1.92
   UDP-L-Ara4O + L-Glutamate <-> UDP-L-Ara4N + 2-Oxoglutarate  (cytosol)
   Genes: ock:EXM22_08135 or pth:PTH_2574 or bage:BADSM9389_18910 or arg:QT11_C0001G0506

3. UDP-N-acetylmuramate:NADP+ oxidoreductase (rxn02285_c), EC 1.1.1.158, 1.3.1.98
   NADP + UDP-MurNAc <-> UDP-N-acetylglucosamine enolpyruvate + NADPH + H+  (cytosol)
   Genes: tsu:Tresu_2282

4. UDP-N-acetylmuramate:NADP+ oxidoreductase (rxn02284_c), EC 1.1.1.158, 1.3.1.98
   UDP-MurNAc + NAD <-> NADH + H+ + UDP-N-acetylglucosamine enolpyruvate  (cytosol)
   Genes: tsu:Tresu_2282

5. Udp-N-Acetylglucosamine Hydro-Lyase (Inverting; Udp-2-Acetamido-2,6-Dideoxy-Beta-L-Arabino-Hexos-4-Ulose-Forming) (rxn16543_c), EC 4.2.1.115
   UDP-N-acetylglucosamine -> UDP-2-acetamido-2,6-dideoxy-beta-L-arabino-4-hexulose + H2O  (cytosol)
   Genes: halp:DOS48_05285 or nag:AArcMg_3317

6. Udp-4-Deoxy-4-Formamido-L-Arabinose:Undecaprenyl-Phosphate 4-Deoxy-4-Formamido-L-Arabinosyltransferase (rxn07476_c), EC 2.4.2.-, 2.7.8.30
   UDP-L-Ara4FN + H+ + Undecaprenylphosphate <-> Undecaprenyl phosphate alpha-L-Ara4FN + UDP  (cytosol)
   Genes: dav:DESACE_07045

7. Phosphoenolpyruvate:Udp-N-Acetyl-D-Glucosamine 1-Carboxyvinyl-Transferase (rxn00461_c), EC 2.5.1.7
   UDP-N-acetylglucosamine + Phosphoenolpyruvate -> UDP-N-acetylglucosamine enolpyruvate + Phosphate  (cytosol)
   Genes: tsu:Tresu_0170

8. phosphoenolpyruvate:2,4-bis(acetylamino)-2,4,6-trideoxy-beta-L-altropyranose transferase (phosphate-hydrolysing, 2,7-acetylamino-transfering, 2-carboxy-2-oxoethyl-forming) (rxn16682_c), EC 2.5.1.97
   2,4-Bis(acetamido)-2,4,6-trideoxy-beta-L-altropyranose + H2O + Phosphoenolpyruvate -> 5,7-Bis(acetylamino)-3,5,7,9-tetradeoxy-L-glycero-alpha-L-manno-2-nonulopyranosonic acid + Phosphate  (cytosol)
   Genes: bhu:bhn_I2423

9. CTP:N-acetylneuraminate cytidylyltransferase (rxn15146_c), EC 2.7.7.43
   5-acetamido-3,5-dideoxy-D-glycero-beta-D-galacto-non-2-ulopyranosonate + CTP -> CMP-N-acetylneuraminate + PPi + H+  (cytosol)
   Genes: nco:AAW31_00105

10. Ctp:N-Glycoloylneuraminate Cytidylyltransferase (rxn02943_c), EC 2.7.7.43
   NeuNGc + CTP -> CMP-NeuNGc + PPi + H+  (cytosol)
   Genes: nco:AAW31_00105

11. UDP-N-acetyl-D-glucosamine 2-epimerase (rxn00297_c), EC 5.1.3.14
   UDP-N-acetylglucosamine <-> UDP-N-acetyl-D-mannosamine  (cytosol)

12. N-Acetyl-D-glucosamine amidohydrolase (rxn00891_c), EC 3.5.1.33
   H2O + N-Acetyl-D-glucosamine <-> GLUM + Acetate  (cytosol)

13. Atp:D-Glucosamine 6-Phosphotransferase (rxn31936_c), EC 2.7.1.1, 2.7.1.8
   GLUM + ATP <-> D-Glucosamine phosphate + ADP + H+  (cytosol)
   Genes: tsu:Tresu_1557